One subsystem of EMBL GEMs Desulfocurvus vexinensis DSM 17965, a genome-scale metabolic model of Desulfocurvus vexinensis DSM 17965: 7 reactions and 13 genes.
The model file names no subsystems; reactions are grouped by the subsystem or pathway that their identifiers have in BiGG, VMH, KEGG or MetaCyc, so a group may be only a fragment of its pathway.

1. Alanine racemase, EC 5.1.1.1
   L-Alanine <-> D-Alanine  (cytosol)
   Genes: WP_028586829.1

2. L-alanine transaminase, EC 2.6.1.2
   2-Oxoglutarate + L-Alanine <-> L-Glutamate + Pyruvate  (cytosol)
   Genes: WP_028588284.1 or WP_028588494.1 or WP_035252607.1

3. Aspartate transaminase, EC 2.6.1.1
   2-Oxoglutarate + L-Aspartate <-> L-Glutamate + Oxaloacetate  (cytosol)
   Genes: WP_028586258.1 or WP_028587509.1 or WP_035250469.1 or WP_084458236.1

4. E L-alanine-alpha-keto acid aminotransferase, EC 2.6.1.12
   L-Alanine + Oxaloacetate <-> L-Aspartate + Pyruvate  (cytosol)
   Genes: WP_028587729.1

5. Asparagine synthase (glutamine-hydrolysing), EC 6.3.5.4
   L-Aspartate + ATP + L-Glutamine + H2O -> AMP + L-Asparagine + L-Glutamate + H+ + Diphosphate  (cytosol)
   Genes: WP_028586815.1 or WP_028587905.1

6. L-asparaginase, EC 3.5.1.38
   L-Asparagine + H2O -> L-Aspartate + Ammonium  (cytosol)
   Genes: WP_028588608.1

7. L-aspartate oxidase, EC 1.4.3.2
   L-Aspartate + H2O + O2 -> Hydrogen peroxide + Ammonium + Oxaloacetate  (cytosol)
   Genes: WP_028587995.1

Subsystem: Alanine and Aspartate Metabolism